# Ankle2
Organism: Mus musculus (translated from human by orthology)
Identifier: Q6P1H6
Protein name: Ankyrin repeat and LEM domain-containing protein 2

Regulation collected from pathway and interaction resources:
1. Atm (Serine-protein kinase ATM) acts on Ankle2 [SPIKE; PMID 17525332]
2. Signalling regulators without a cited paper, each acts on Ankle2: Cdk2 [HPRD, PhosphoSite, iPTMnet, phosphoELM]
3. Phosphorylation at Ser535 by Cdk2 [HPRD, PhosphoSite, phosphoELM]